Vesicle trafficking > retrograde trafficking > protein cargo receptor activities > cargo receptor (ERV-B)
Beta vulgaris subsp. vulgaris, MapMan bin assignment (MapMan store resource 534)

Identifier: 22.2.2.2
Parent bin: Vesicle trafficking > retrograde trafficking > protein cargo receptor activities

Genes assigned to this bin (1):
- bv9_203650_pnfz
